S-adenosyl-L-methionine biosynthesis in Aequorivita ciconiae

Class: Amino-acid biosynthesis. Proteins placed by automatic annotation (unreviewed entries).

Sub-pathway: S-adenosyl-L-methionine from L-methionine
Step 1 of 1: methionine adenosyltransferase (EC 2.5.1.6). Genes: metK (EI546_14410, A0A410G6D2)
  L-methionine + ATP + H2O = S-adenosyl-L-methionine + phosphate + diphosphate [RHEA:21080]
